Pathway: Homologous recombination - Streptomyces seoulensis
KEGG pathway sseo03440
Organism: Streptomyces seoulensis (Prokaryotes > Bacteria > Actinomycetota > Streptomyces)
Derived from the reference map by orthology, which does not show that the pathway is active here.
Class: Genetic Information Processing > Replication and repair

Genes
ssb (D0Z67_29360): single-stranded DNA-binding protein [K03111]
D0Z67_09795: single-stranded DNA-binding protein [K03111]
ssb (D0Z67_14470): single-stranded DNA-binding protein [K03111]
recF (D0Z67_14630): DNA replication/repair protein RecF [K03629]
recO (D0Z67_08965): DNA repair protein RecO [K03584]
recR (D0Z67_15620): recombination protein RecR [K06187]
recA (D0Z67_21895): recombinase RecA [K03553]
D0Z67_06830: DNA polymerase I [K02335; EC 2.7.7.7]
ruvA (D0Z67_04475): Holliday junction branch migration protein RuvA [K03550]
ruvB (D0Z67_04470): Holliday junction branch migration DNA helicase RuvB [K03551; EC 5.6.2.4]
ruvC (D0Z67_04480): crossover junction endodeoxyribonuclease RuvC [K01159; EC 3.1.21.10]
recG (D0Z67_20960): ATP-dependent DNA helicase RecG [K03655; EC 5.6.2.4]
D0Z67_10110: ATP-dependent RecD-like DNA helicase [K03581; EC 3.1.11.5]
D0Z67_07140: DNA polymerase III subunit alpha [K02337; EC 2.7.7.7]
D0Z67_14620: DNA polymerase III subunit beta [K02338; EC 2.7.7.7]
D0Z67_13915: DNA polymerase III subunit gamma and tau [K02343; EC 2.7.7.7]
holA (D0Z67_09230): DNA polymerase III subunit delta [K02340; EC 2.7.7.7]
D0Z67_16000: DNA polymerase III subunit delta' [K02341; EC 2.7.7.7]
D0Z67_23215: 3'-5' exonuclease [K02342; EC 2.7.7.7]
D0Z67_04555: 3'-5' exonuclease [K02342; EC 2.7.7.7]
D0Z67_06075: DEDDh family exonuclease [K02342; EC 2.7.7.7]
D0Z67_04260: primosomal protein N' [K04066; EC 5.6.2.4]
